Pyrimidine degradation in Gilvimarinus DA14

Genome GCF_024204685.1 (Gammaproteobacteria); 6 of 7 orthologous groups present.

- SsuD, Pyrimidine monooxygenase RutA (COG2141; EC 1.14.99.46): NHM04_RS07550 (WP_254266370.1, 330 aa)
  (1) uracil + FMNH2 + NADH + O2 = (Z)-3-ureidoacrylate + FMN + NAD(+) + H2O + H(+). (2) thymine + FMNH2 + NADH + O2 = (Z)-2-methylureidoacrylate + FMN + NAD(+) + H2O + H(+)
- PncA, Ureidoacrylate amidohydrolase (COG1335; EC 3.5.1.110): NHM04_RS02300 (WP_254265440.1, 231 aa)
  (1) (Z)-3-ureidoacrylate + H2O + H(+) = (Z)-3-aminoacrylate + NH4(+) + CO2. (2) (Z)-2-methylureidoacrylate + H2O + H(+) = (Z)-2-methylaminoacrylate + NH4(+) + CO2
- RidA, Enamine deaminase RidA (COG0251; EC 3.5.99.10): NHM04_RS09860 (WP_254263624.1, 129 aa), NHM04_RS09935 (WP_254263639.1, 129 aa), NHM04_RS11065 (WP_254263856.1, 132 aa)
  (1) 2-iminobutanoate + H2O = 2-oxobutanoate + NH4(+). (2) 2-iminopropanoate + H2O = pyruvate + NH4(+)
- NfnB, Malonic semialdehyde reductase (COG0778; EC 1.1.1.298): NHM04_RS06060 (WP_254266100.1, 187 aa)
  3-hydroxypropanoate + NADP(+) = 3-oxopropanoate + NADPH + H(+)
- YdfG, 3-hydroxy acid dehydrogenase (COG4221; 1.1.1.298;EC 1.1.1.381): NHM04_RS02220 (WP_254265424.1, 248 aa)
  3-hydroxypropanoate + NADP(+) = 3-oxopropanoate + NADPH + H(+); L-allo-threonine + NADP(+) = aminoacetone + CO2 + NADPH
- RutF, NADH-flavin reductase (COG1853; EC 1.5.1.42): NHM04_RS04190 (WP_254265793.1, 166 aa)
  FMNH2 + NAD(+) = FMN + NADH + 2 H(+)
Not found in this genome: UraA (COG2233)
